Drug metabolism - other enzymes in unclassified Lachnospiraceae (metagenomic species pangenome msp_0496)
Subsystem of Gut microbiome atlas model msp_0496, a genome-scale metabolic model of unclassified Lachnospiraceae (metagenomic species pangenome msp_0496). It holds 10 reactions.
The model file names no subsystems; reactions are grouped by the subsystem or pathway that their identifiers have in BiGG, VMH, KEGG or MetaCyc, so a group may be only a fragment of its pathway.

reaction | equation | compartment | EC | gene rule | PMID
5'-deoxy-5-fluorocytidine aminohydrolase | NH3 + Doxifluridine -> H2O + H+ + 5'-Deoxy-5-fluorocytidine | cytosol | 3.5.4.5 | - | -
5-fluorouridine monophosphate:diphosphate | PRPP + 5-FU -> PPi + 5-Fluorouridine monophosphate | cytosol | 2.4.2.10 | - | -
ATP:5-fluorouridine 5'-phosphotransferase | ATP + 5-Fluorouridine <-> ADP + 5-Fluorouridine monophosphate | cytosol | 2.7.1.48 | - | -
ATP:5-fluorodeoxyuridine 5'-phosphotransferase | ATP + Floxuridine -> ADP + 5-Fluorodeoxyuridine monophosphate | cytosol | 2.7.1.21 | - | -
6-thioinosine 5'-monophosphate:diphosphate | PRPP + Mercaptopurine <-> PPi + 6-Thioinosine 5'-monophosphate | cytosol | 2.4.2.8 | - | -
6-thioinosine 5'-monophosphate:NAD+ oxidoreductase | H2O + NAD + 6-Thioinosine 5'-monophosphate <-> NADH + H+ + 6-Thioxanthine 5'-monophosphate | cytosol | 1.1.1.205 | - | -
6-methylthiopurine 5'-monophosphate ribonucleotide:diphosphate | PRPP + 6-Methylmercaptopurine -> PPi + 6-Methylthioinosine-5'-monophosphate | cytosol | 2.4.2.8 | - | -
6-thioguanosine monophosphate:diphosphate | PRPP + Thioguanine <-> PPi + 6-Thioguanosine monophosphate | cytosol | 2.4.2.8 | - | -
6-thioxanthine 5'-monophosphate:L-glutamine amido-ligase | PPi + AMP + L-Glutamate + H+ + 6-Thioguanosine monophosphate -> H2O + ATP + L-Glutamine + 6-Thioxanthine 5'-monophosphate | cytosol | 6.3.5.2 | - | -
SN38 glucuronide glucuronosohydrolase | H2O + SN-38G -> Glucuronate + SN-38 | cytosol | 3.2.1.31 | - | -